One subsystem of AGORA2 Dorea longicatena ERR1022475, a genome-scale metabolic model of Dorea longicatena ERR1022475, version 2.01: 17 reactions and 25 genes.

1. aldehyde dehydrogenase (aminoacetaldehyde, nad[c]), EC 1.2.1.3
   Aminoacetaldehyde + H2O + NAD+ <-> Glycine + 2 H+ + NADH  (cytosol)
   Genes: ERR1022475.contigs.RAST.CDS.1577
   MetaNetX MNXR27865

2. acetaldehyde dehydrogenase (acetylating), EC 1.2.1.10
   Acetaldehyde + CoA + NAD+ <-> Acetyl-CoA + H+ + NADH  (cytosol)
   Genes: ERR1022475.contigs.RAST.CDS.1504
   MetaNetX MNXR353

3. Acetyl-CoA:carbon-dioxide ligase (ADP-forming), EC 6.4.1.2
   Acetyl-CoA + Carboxybiotin-carboxyl-carrier protein -> Holocarboxylase (biotin covalent bound to Lys residue of apoC) + Malonyl-CoA  (cytosol)
   Genes: ERR1022475.contigs.RAST.CDS.685 and (ERR1022475.contigs.RAST.CDS.815 or ERR1022475.contigs.RAST.CDS.685)
   MetaNetX MNXR48676

4. Pyruvate-flavodoxin oxidoreductase (EC 1.2.7.-), EC 1.2.7.1
   Acetyl-CoA + CO2 + Reduced ferredoxin <-> CoA + Oxidized ferredoxin + H+ + Pyruvate  (cytosol)
   Genes: ERR1022475.contigs.RAST.CDS.2751
   MetaNetX MNXR84837

5. pyruvate formate lyase, EC 2.3.1.54
   CoA + Pyruvate -> Acetyl-CoA + Formate  (cytosol)
   Genes: (ERR1022475.contigs.RAST.CDS.2580 or ERR1022475.contigs.RAST.CDS.2089 or ERR1022475.contigs.RAST.CDS.2903 or ERR1022475.contigs.RAST.CDS.2090) or (ERR1022475.contigs.RAST.CDS.2581 or ERR1022475.contigs.RAST.CDS.2902 or ERR1022475.contigs.RAST.CDS.2088)
   MetaNetX MNXR4175

6. phosphotransacetylase, EC 2.3.1.8
   Acetyl-CoA + phosphate <-> Acetyl phosphate + CoA  (cytosol)
   Genes: ERR1022475.contigs.RAST.CDS.2638
   MetaNetX MNXR4502

7. acetate kinase, EC 2.7.2.1
   Acetate + ATP <-> Acetyl phosphate + ADP  (cytosol)
   Genes: ERR1022475.contigs.RAST.CDS.2639
   MetaNetX MNXR390

8. acylphosphatase (2), EC 3.6.1.7
   Acetyl phosphate + H2O -> Acetate + H+ + phosphate  (cytosol)
   Genes: ERR1022475.contigs.RAST.CDS.2506
   MetaNetX MNXR461

9. alcohol dehydrogenase (glycerol), EC 1.1.1.1
   D-Glyceraldehyde + H+ + NADH <-> Glycerol + NAD+  (cytosol)
   Genes: ERR1022475.contigs.RAST.CDS.1504 or ERR1022475.contigs.RAST.CDS.2729 or ERR1022475.contigs.RAST.CDS.1576 or ERR1022475.contigs.RAST.CDS.2602
   MetaNetX MNXR68334

10. alcohol dehydrogenase (butanol), EC 1.1.1.-
   butanol + NAD+ <-> Butanal + H+ + NADH  (cytosol)
   Genes: ERR1022475.contigs.RAST.CDS.938 and unknown gene
   MetaNetX MNXR15352

11. L-Lactate dehydrogenase, irreversible
   2 Ferricytochrome c + L-lactate -> 2 Ferrocytochrome C + 2 H+ + Pyruvate  (cytosol)
   Genes: ERR1022475.contigs.RAST.CDS.2485

12. L-Lactate dehydrogenase (ubiquinone), EC 1.1.2.3
   L-lactate + Ubiquinone-8 -> Pyruvate + Ubiquinol-8  (cytosol)
   Genes: ERR1022475.contigs.RAST.CDS.2485
   MetaNetX MNXR55668

13. L-Lactate dehydrogenase (menaquinone), EC 1.1.2.3
   L-lactate + Menaquinone 8 -> Menaquinol 8 + Pyruvate  (cytosol)
   Genes: ERR1022475.contigs.RAST.CDS.2485
   MetaNetX MNXR69304

14. Malic Enzyme (NADP), EC 1.1.1.40
   L-malate + NADP+ -> CO2 + NADPH + Pyruvate  (cytosol)
   Genes: ERR1022475.contigs.RAST.CDS.1915
   Rhea 18256; KEGG R00216; MetaNetX MNXR101443

15. Methylglyoxal Synthase, EC 4.2.3.3
   Dihydroxyacetone phosphate -> methylglyoxal + phosphate  (cytosol)
   Genes: ERR1022475.contigs.RAST.CDS.1228 or ERR1022475.contigs.RAST.CDS.691
   Rhea 17940; KEGG R01016; MetaNetX MNXR101551

16. Lactoylglutathione Lyase, EC 4.4.1.5
   Reduced glutathione + methylglyoxal -> (R)-S-lactoylglutathionate(1-)  (cytosol)
   Genes: ERR1022475.contigs.RAST.CDS.1472
   Rhea 19072; KEGG R02530; MetaNetX MNXR100355

17. Hydroxyacylglutathione Hydrolase, EC 3.1.2.6
   H2O + (R)-S-lactoylglutathionate(1-) -> Reduced glutathione + H+ + D-lactate  (cytosol)
   Genes: ERR1022475.contigs.RAST.CDS.2217
   Rhea 25248; KEGG R01736; MetaNetX MNXR100353

Genes: ERR1022475.contigs.RAST.CDS.1577, ERR1022475.contigs.RAST.CDS.1504, ERR1022475.contigs.RAST.CDS.685, ERR1022475.contigs.RAST.CDS.815, ERR1022475.contigs.RAST.CDS.2639, ERR1022475.contigs.RAST.CDS.2506, ERR1022475.contigs.RAST.CDS.2729, ERR1022475.contigs.RAST.CDS.1576, ERR1022475.contigs.RAST.CDS.2602, ERR1022475.contigs.RAST.CDS.938, ERR1022475.contigs.RAST.CDS.2217, ERR1022475.contigs.RAST.CDS.1472, ERR1022475.contigs.RAST.CDS.2485, ERR1022475.contigs.RAST.CDS.1915, ERR1022475.contigs.RAST.CDS.1228, ERR1022475.contigs.RAST.CDS.691, ERR1022475.contigs.RAST.CDS.2580, ERR1022475.contigs.RAST.CDS.2089, ERR1022475.contigs.RAST.CDS.2903, ERR1022475.contigs.RAST.CDS.2090, ERR1022475.contigs.RAST.CDS.2581, ERR1022475.contigs.RAST.CDS.2902, ERR1022475.contigs.RAST.CDS.2088, ERR1022475.contigs.RAST.CDS.2751, ERR1022475.contigs.RAST.CDS.2638

Subsystem: Pyruvate metabolism